A KEGG organism pathway
Organism: Weeksella virosa (Prokaryotes > Bacteria > Bacteroidota > Weeksella)
The steps and any description are KEGG's general ones. This genome's genes are matched to them by orthology.

## Reactions
L-Alanine <=> D-Alanine (R00401, EC 5.1.1.1). Catalysed by Alr-MurF fusion protein: Weevi_1001.
D-Alanine => D-Alanyl-D-alanine. ATP + 2 D-Alanine <=> ADP + Orthophosphate + D-Alanyl-D-alanine (R01150, EC 6.3.2.4). Catalysed by D-alanine-D-alanine ligase: Weevi_0509.
D-Glutamine => D-Glutamate. D-Glutamine + H2O <=> D-Glutamate + Ammonia (R01579, EC 3.5.1.2). Catalysed by glutaminase: Weevi_2101.
D-Glutamate => UDP-N-acetylmuramoyl-L-alanyl-D-glutamate. ATP + UDP-N-acetylmuramoyl-L-alanine + D-Glutamate <=> ADP + Orthophosphate + UDP-N-acetylmuramoyl-L-alanyl-D-glutamate (R02783, EC 6.3.2.9). Catalysed by UDP-N-acetylmuramoylalanine--D-glutamate ligase: Weevi_0686.
L-Glutamate <=> D-Glutamate (R00260, EC 5.1.1.3). Catalysed by glutamate racemase: Weevi_2066.
LL-2,6-Diaminoheptanedioate <=> meso-2,6-Diaminoheptanedioate (R02735, EC 5.1.1.7). Catalysed by diaminopimelate epimerase: Weevi_0713.

This pathway is D-Amino acid metabolism - Weeksella virosa.
KEGG pathway wvi00470
Class: Metabolism > Metabolism of other amino acids
